Receptor: SELPLG
Organism: Macaca mulatta

Ligands in cell-cell communication lists:
- VSIR: listed by ConnectomeDB2025; inferred from the human pair; PMID 31645726